beta-Alanine metabolism - Moraxella nonliquefaciens
KEGG pathway mnn00410
Organism: Moraxella nonliquefaciens (Prokaryotes > Bacteria > other Gammaproteobacteria > Moraxella)
The steps and any description are KEGG's general ones. This genome's genes are matched to them by orthology.
Class: Metabolism > Metabolism of other amino acids

## Reactions
* Propenoyl-CoA <=> 3-Hydroxypropionyl-CoA. 3-Hydroxypropionyl-CoA <=> Propenoyl-CoA + H2O (R03045, EC 4.2.1.17). Catalysed by 3-hydroxyacyl-CoA dehydrogenase / enoyl-CoA hydratase / 3-hydroxybutyryl-CoA epimerase / enoyl-CoA isomerase: fadB (I6G26_00815).
* beta-Alanine => Pantothenate. ATP + (R)-Pantoate + beta-Alanine <=> AMP + Diphosphate + Pantothenate (R02473, EC 6.3.2.1). Catalysed by pantoate--beta-alanine ligase: I6G26_01215.

## Compounds on the reference map, across all species
Acetyl-CoA; L-Aspartate; Malonyl-CoA; beta-Alanine; Propanoyl-CoA; Uracil; L-Histidine; 3-Oxopropanoate; Spermidine; 4-Aminobutanoate; Malonate; Carnosine; 5,6-Dihydrouracil; 4-Aminobutyraldehyde; Spermine; Propynoate; Pantothenate; Propenoyl-CoA; 1,3-Diaminopropane; 3-Hydroxypropanoate; N-Acetyl-beta-alanine; beta-Alanyl-N(pi)-methyl-L-histidine; beta-Alanyl-CoA; 3-Ureidopropionate; D-4'-Phosphopantothenate; Quinolinate; beta-Alanyl-L-arginine; beta-Alanyl-L-lysine; 3-Aminopropanal; 3-Hydroxypropionyl-CoA; beta-Nitropropanoate; 3-Aminopropiononitrile

## Related pathways
* Fatty acid biosynthesis; Pyrimidine metabolism; Alanine, aspartate and glutamate metabolism; Arginine and proline metabolism; Cyanoamino acid metabolism; Propanoate metabolism; Pantothenate and CoA biosynthesis
